HOMOLOGY (hanpo-GEM): 2-Oxocarboxylic acid metabolism
Organism: Ogataea polymorpha
56 reactions and 32 genes.

reaction | equation | compartment | EC | gene rule | PMID
r_0028: 2-methylcitrate synthase | H2O + oxaloacetate + propionyl-CoA → 2-methylcitrate + CoA + H+ | mitochondrion | 2.3.3.1 | Hanpo2_16058 | -
r_0030: 2-oxo-4-methyl-3-carboxypentanoate decarboxylation | (2S)-2-isopropyl-3-oxosuccinate + H+ → 4-methyl-2-oxopentanoate + CO2 | mitochondrion | 2.6.1.42 | Hanpo2_15169 | -
r_0700: leucine transaminase | 2-oxoglutarate + L-leucine ⇌ 4-methyl-2-oxopentanoate + L-glutamate | mitochondrion | 2.6.1.42 | Hanpo2_15169 | -
r_0118: acteylornithine transaminase | 2-acetamido-5-oxopentanoate + L-glutamate → 2-oxoglutarate + N(2)-acetyl-L-ornithine | mitochondrion | 2.6.1.11 | Hanpo2_97907 | -
r_0664: isoleucine transaminase | 2-oxoglutarate + L-isoleucine ⇌ (S)-3-methyl-2-oxopentanoate + L-glutamate | mitochondrion | 2.6.1.42 | Hanpo2_15169 | -
r_0674: L-alanine transaminase | 2-oxoglutarate + L-alanine ⇌ L-glutamate + pyruvate | mitochondrion | 2.6.1.2 | Hanpo2_13274 | -
r_0761: N-acteylglutamate synthase | acetyl-CoA + L-glutamate ⇌ CoA + H+ + N-acetyl-L-glutamate | mitochondrion | 2.3.1.1, 2.3.1.35 | Hanpo2_93702 | -
r_0115: acetylglutamate kinase | ATP + N-acetyl-L-glutamate → ADP + N-acetyl-L-gamma-glutamyl phosphate | mitochondrion | 1.2.1.38, 2.7.2.8 | Hanpo2_16445 | -
r_0759: N-acetyl-g-glutamyl-phosphate reductase | H+ + N-acetyl-L-gamma-glutamyl phosphate + NADPH → 2-acetamido-5-oxopentanoate + NADP(+) + phosphate | mitochondrion | 1.2.1.38, 2.7.2.8 | Hanpo2_16445 | -
r_2131: isocitrate dehydrogenase | isocitrate + NADP(+) → 2-oxoglutarate + CO2 + NADPH | mitochondrion | 1.1.1.42 | Hanpo2_16487 or Hanpo2_75230 | -
r_1088: valine transaminase, mitochondiral | 2-oxoglutarate + L-valine ⇌ 3-methyl-2-oxobutanoate + L-glutamate | mitochondrion | 2.6.1.42 | Hanpo2_15169 | -
r_0025: 2-isopropylmalate synthase | 3-methyl-2-oxobutanoate + acetyl-CoA + H2O → 2-isopropylmalate + CoA + H+ | mitochondrion | 2.3.3.13 | Hanpo2_17174 or Hanpo2_95776 | -
r_0818: ornithine transacetylase | L-glutamate + N(2)-acetyl-L-ornithine → N-acetyl-L-glutamate + ornithine | mitochondrion | 2.3.1.1, 2.3.1.35 | Hanpo2_93702 | -
r_0217: aspartate transaminase | L-glutamate + oxaloacetate → 2-oxoglutarate + L-aspartate | mitochondrion | 2.6.1.1 | - | - Closed in the default model.
r_1838: homocitrate synthase | 2-oxoglutarate + acetyl-CoA + H2O → CoA + H+ + homocitrate | mitochondrion | 2.3.3.14 | Hanpo2_17183 or Hanpo2_84565 or Hanpo2_17183 or Hanpo2_84565 | -
r_0027: 2-methylcitrate dehydratase | homocitrate ⇌ but-1-ene-1,2,4-tricarboxylic acid + H2O | mitochondrion | 4.2.1.36 | Hanpo2_91171 | -
r_0542: homoacontinate hydratase | but-1-ene-1,2,4-tricarboxylic acid + H2O ⇌ homoisocitrate | mitochondrion | 4.2.1.36 | Hanpo2_17490 or Hanpo2_86856 or Hanpo2_91171 | -
r_0545: homoisocitrate dehydrogenase | homoisocitrate + NAD → 2-oxoadipic acid + CO2 + H+ + NADH | mitochondrion | 1.1.1.87 | Hanpo2_95351 | -
r_0682: L-erythro-4-hydroxyglutamate:2-oxoglutarate aminotransferase | 2-oxoglutarate + erythro-4-hydroxy-L-glutamic acid → L-glutamate + 4-hydroxy-2-oxoglutarate | mitochondrion | 2.6.1.1 | - | - Closed in the default model.
r_0761_rhto: N-acteylglutamate synthase | acetyl-CoA + L-glutamate → CoA + H+ + N-acetyl-L-glutamate | mitochondrion | 2.3.1.1, 2.3.1.35 | - | - Closed in the default model.
r_0016: 2-aceto-2-hydroxybutanoate synthase | 2-oxobutanoate + H+ + pyruvate → (S)-2-acetyl-2-hydroxybutanoate + CO2 | mitochondrion | 2.2.1.6 | (Hanpo2_15610 and Hanpo2_15448) or Hanpo2_15448 | -
r_0669: ketol-acid reductoisomerase (2-aceto-2-hydroxybutanoate) | (S)-2-acetyl-2-hydroxybutanoate + H+ + NADPH → (2R,3R)-2,3-dihydroxy-3-methylpentanoate + NADP(+) | mitochondrion | 1.1.1.86 | Hanpo2_44799 | -
r_0353: dihydroxy-acid dehydratase (2,3-dihydroxy-3-methylpentanoate) | (2R,3R)-2,3-dihydroxy-3-methylpentanoate → (S)-3-methyl-2-oxopentanoate + H2O | mitochondrion | 4.2.1.9 | Hanpo2_103051 | -
r_0097: acetolactate synthase | H+ + 2 pyruvate → 2-acetyllactic acid + CO2 | mitochondrion | 2.2.1.6 | (Hanpo2_15610 and Hanpo2_15448) or Hanpo2_15448 | -
r_0096: acetohydroxy acid isomeroreductase | 2-acetyllactic acid + H+ + NADPH → (R)-2,3-dihydroxy-3-methylbutanoate + NADP(+) | mitochondrion | 1.1.1.86 | Hanpo2_44799 | -
r_0352: dihydroxy-acid dehydratase (2,3-dihydroxy-3-methylbutanoate) | (R)-2,3-dihydroxy-3-methylbutanoate → 3-methyl-2-oxobutanoate + H2O | mitochondrion | 4.2.1.9 | Hanpo2_103051 | -
r_0060: 3-isopropylmalate dehydratase | (2R,3S)-3-isopropylmalate ⇌ 2-isopropylmaleic acid + H2O | cytoplasm | 4.2.1.33 | Hanpo2_81353 | -
r_0023: 2-isopropylmalate hydratase | 2-isopropylmaleic acid + H2O ⇌ 2-isopropylmalate | cytoplasm | 4.2.1.33 | Hanpo2_81353 | -
r_0061: 3-isopropylmalate dehydrogenase | (2R,3S)-3-isopropylmalate + NAD → (2S)-2-isopropyl-3-oxosuccinate + H+ + NADH | cytoplasm | 1.1.1.85 | Hanpo2_17429 | -
r_0029: 2-oxo-4-methyl-3-carboxypentanoate decarboxylation | (2S)-2-isopropyl-3-oxosuccinate + H+ → 4-methyl-2-oxopentanoate + CO2 | cytoplasm | 2.6.1.42 | Hanpo2_15169 | -
r_0699: leucine transaminase | 2-oxoglutarate + L-leucine ⇌ 4-methyl-2-oxopentanoate + L-glutamate | cytoplasm | 2.6.1.42 | Hanpo2_15169 | -
r_0018: 2-aminoadipate transaminase | 2-oxoadipic acid + L-glutamate ⇌ 2-oxoglutarate + L-2-aminoadipate | cytoplasm | 2.6.1.39, 2.6.1.57, 2.6.1.7 | Hanpo2_15646 or Hanpo2_81781 or Hanpo2_98096 or Hanpo2_100208 | -
r_0216: aspartate transaminase | 2-oxoglutarate + L-aspartate ⇌ L-glutamate + oxaloacetate | cytoplasm | 2.6.1.1 | Hanpo2_15884 or Hanpo2_96725 | -
r_0663: isoleucine transaminase | 2-oxoglutarate + L-isoleucine ⇌ (S)-3-methyl-2-oxopentanoate + L-glutamate | cytoplasm | 2.6.1.42 | Hanpo2_15169 | -
r_0851: phenylalanine transaminase | 2-oxoglutarate + L-phenylalanine ⇌ keto-phenylpyruvate + L-glutamate | cytoplasm | 2.6.1.39, 2.6.1.57 | Hanpo2_98096 | -
r_1063: tyrosine transaminase | 3-(4-hydroxyphenyl)pyruvate + L-glutamate ⇌ 2-oxoglutarate + L-tyrosine | cytoplasm | 2.6.1.39, 2.6.1.57 | Hanpo2_98096 | -
r_0659: isocitrate dehydrogenase (NADP) | isocitrate + NADP(+) ⇌ 2-oxoglutarate + CO2 + NADPH | cytoplasm | 1.1.1.42 | Hanpo2_16487 or Hanpo2_75230 | -
r_0681: L-erythro-4-hydroxyglutamate:2-oxoglutarate aminotransferase | 2-oxoglutarate + erythro-4-hydroxy-L-glutamic acid → 4-hydroxy-2-oxoglutarate + L-glutamate | cytoplasm | 2.6.1.1 | Hanpo2_15884 or Hanpo2_96725 | -
r_1087: valine transaminase | 2-oxoglutarate + L-valine ⇌ 3-methyl-2-oxobutanoate + L-glutamate | cytoplasm | 2.6.1.42 | Hanpo2_15169 | -
r_0024: 2-isopropylmalate synthase | 3-methyl-2-oxobutanoate + acetyl-CoA + H2O → 2-isopropylmalate + CoA + H+ | cytoplasm | 2.3.3.13 | Hanpo2_17174 or Hanpo2_95776 or Hanpo2_17174 or Hanpo2_95776 | -
r_1056: tryptophan transaminase | 2-oxoglutarate + L-tryptophan → indole-3-pyruvate + L-glutamate | cytoplasm | 2.6.1.39, 2.6.1.57 | Hanpo2_98096 | -
r_0215: aspartate kinase | ATP + L-aspartate → 4-phospho-L-aspartate + ADP | cytoplasm | 2.7.2.4 | Hanpo2_76258 | -
r_0219: aspartate-semialdehyde dehydrogenase | 4-phospho-L-aspartate + H+ + NADPH → L-aspartate 4-semialdehyde + NADP(+) + phosphate | cytoplasm | 1.2.1.11 | Hanpo2_17263 | -
r_0659_rhto: isocitrate dehydrogenase (NADP) | isocitrate + NADP(+) → 2-oxoglutarate + CO2 + NADPH | cytoplasm | 1.1.1.42 | - | - Closed in the default model.
r_0300: citrate synthase | acetyl-CoA + H2O + oxaloacetate → citrate + CoA + H+ | mitochondrion | 2.3.3.1 | Hanpo2_16058 or Hanpo2_16058 | -
r_0302: citrate to cis-aconitate(3-) | citrate ⇌ cis-aconitate + H2O | mitochondrion | 4.2.1.3 | Hanpo2_17490 or Hanpo2_86856 | -
r_0280: cis-aconitate(3-) to isocitrate | cis-aconitate + H2O ⇌ isocitrate | mitochondrion | 4.2.1.3 | Hanpo2_17490 or Hanpo2_86856 | -
r_0658: isocitrate dehydrogenase (NAD+) | isocitrate + NAD → 2-oxoglutarate + CO2 + NADH | mitochondrion | 1.1.1.41 | Hanpo2_48849 or (Hanpo2_92893 and Hanpo2_48849) or Hanpo2_92893 | -
r_0303: citrate to cis-aconitate(3-), cytoplasmic | citrate ⇌ cis-aconitate + H2O | cytoplasm | 4.2.1.3 | Hanpo2_17490 or Hanpo2_86856 | -
r_2305: cis-aconitate(3-) to isocitrate | cis-aconitate + H2O ⇌ isocitrate | cytoplasm | 4.2.1.3 | Hanpo2_17490 or Hanpo2_86856 | -
r_0543: homocitrate synthase | 2-oxoglutarate + acetyl-CoA + H2O → CoA + H+ + homocitrate | nucleus | 2.3.3.14 | Hanpo2_17183 or Hanpo2_84565 or Hanpo2_17183 or Hanpo2_84565 | -
r_0661: isocitrate dehydrogenase (NADP+), peroxisomal | isocitrate + NADP(+) → 2-oxoglutarate + CO2 + NADPH | peroxisome | 1.1.1.42 | Hanpo2_16487 or Hanpo2_75230 | -
r_0218: aspartate transaminase | 2-oxoglutarate + L-aspartate ⇌ L-glutamate + oxaloacetate | peroxisome | 2.6.1.1 | Hanpo2_15884 or Hanpo2_96725 | -
r_1065: tyrosine transaminase | 3-(4-hydroxyphenyl)pyruvate + L-glutamate → 2-oxoglutarate + L-tyrosine | peroxisome | 2.6.1.1 | Hanpo2_15884 or Hanpo2_96725 | -
r_0683: L-erythro-4-hydroxyglutamate:2-oxoglutarate aminotransferase | 2-oxoglutarate + erythro-4-hydroxy-L-glutamic acid → 4-hydroxy-2-oxoglutarate + L-glutamate | peroxisome | 2.6.1.1 | Hanpo2_15884 or Hanpo2_96725 | -
r_0301: citrate synthase, peroxisomal | acetyl-CoA + H2O + oxaloacetate → citrate + CoA + H+ | peroxisome | 2.3.3.16 | Hanpo2_16058 | -